# Monobactam biosynthesis - Rhodospirillum rubrum ATCC 11170
KEGG pathway rru00261
Organism: Rhodospirillum rubrum ATCC 11170 (Prokaryotes > Bacteria > Alphaproteobacteria > Rhodospirillum)
Genes are placed on KEGG's reference pathway by orthology. The organism may not use every step.
Class: Metabolism > Biosynthesis of other secondary metabolites

Monobactams are beta-lactam antibiotics containing a monocyclic beta-lactam nucleus, which is structurally different from penicillin and cephalosporin core structures with another fused ring. This diagram shows biosynthesis of nocardicin A, a naturally occurring monobactam, via the pentapeptide formed by condensation of L-4-hydroxyphenylglycine (L-pHPG), L-arginine and L-serine. Other naturally occurring monobactams are also shown but the biosynthetic pathway is not yet fully characterized. Sulfazecin and other 3-aminomonobactamic acid derivatives are derived from serine or threonine, and tabtoxinine-beta-lactam is a phytotoxin. Aztreonam, a synthetic monobactam originally isolated as SQ 26,180 from Chromobacterium violaceum, is the first clinically used monobactam.

Reactions
L-Aspartate => 4-Phospho-L-aspartate. ATP + L-Aspartate <=> ADP + 4-Phospho-L-aspartate (R00480, EC 2.7.2.4). Catalysed by aspartate kinase: Rru_A0743.
Sulfate => Adenylyl sulfate. ATP + Sulfate <=> Diphosphate + Adenylyl sulfate (R00529, EC 2.7.7.4). Catalysed by bifunctional enzyme CysN/CysC: Rru_A2290; sulfate adenylyltransferase subunit 2: Rru_A2289.
Pyruvate + L-Aspartate 4-semialdehyde => (2S,4S)-4-Hydroxy-2,3,4,5-tetrahydrodipicolinate. L-Aspartate 4-semialdehyde + Pyruvate <=> (2S,4S)-4-Hydroxy-2,3,4,5-tetrahydrodipicolinate + H2O (R10147, EC 4.3.3.7). Catalysed by 4-hydroxy-tetrahydrodipicolinate synthase: Rru_A1865, Rru_A3342.
(2S,4S)-4-Hydroxy-2,3,4,5-tetrahydrodipicolinate => 2,3,4,5-Tetrahydrodipicolinate. 2,3,4,5-Tetrahydrodipicolinate + NAD+ + H2O <=> (2S,4S)-4-Hydroxy-2,3,4,5-tetrahydrodipicolinate + NADH + H+ (R04198, EC 1.17.1.8). Catalysed by 4-hydroxy-tetrahydrodipicolinate reductase: Rru_A0154.
(2S,4S)-4-Hydroxy-2,3,4,5-tetrahydrodipicolinate => 2,3,4,5-Tetrahydrodipicolinate. 2,3,4,5-Tetrahydrodipicolinate + NADP+ + H2O <=> (2S,4S)-4-Hydroxy-2,3,4,5-tetrahydrodipicolinate + NADPH + H+ (R04199, EC 1.17.1.8). Catalysed by 4-hydroxy-tetrahydrodipicolinate reductase: Rru_A0154.

Other genes on the map
Rru_A1196: aspartate semialdehyde dehydrogenase [K00133; EC 1.2.1.11]
